Organism: Streptomyces sporangiiformans. Proteins placed by automatic annotation (unreviewed entries).

Sub-pathway: adenosylcobalamin from cob(II)yrinate a,c-diamide
Step 2 of 7: corrinoid adenosyltransferase (EC 2.5.1.17). Genes: FGD71_005950 (A0A505DP83)
  2 cob(II)yrinate a,c diamide + reduced [electron-transfer flavoprotein] + 2 ATP = 2 adenosylcob(III)yrinate a,c-diamide + 2 triphosphate + oxidized [electron-transfer flavoprotein] + 3 H(+) [RHEA:11528]
  2 cob(II)alamin + reduced [electron-transfer flavoprotein] + 2 ATP = 2 adenosylcob(III)alamin + 2 triphosphate + oxidized [electron-transfer flavoprotein] + 3 H(+) [RHEA:28671]
Step 5 of 7: adenosylcobinamide-phosphate guanylyltransferase (EC 2.7.7.62); adenosylcobinamide kinase (EC 2.7.1.156). Genes: FGD71_036760 (A0A505D6J1)
  adenosylcob(III)inamide phosphate + GTP + H(+) = adenosylcob(III)inamide-GDP + diphosphate [RHEA:22712]
  adenosylcob(III)inamide + GTP = adenosylcob(III)inamide phosphate + GDP + H(+) [RHEA:15765]
  adenosylcob(III)inamide + ATP = adenosylcob(III)inamide phosphate + ADP + H(+) [RHEA:15769]
Step 7 of 7: adenosylcobinamide-GDP ribazoletransferase (EC 2.7.8.26). Genes: cobS (FGD71_036785, A0A505DH99)
  alpha-ribazole + adenosylcob(III)inamide-GDP = adenosylcob(III)alamin + GMP + H(+) [RHEA:16049]
  alpha-ribazole 5'-phosphate + adenosylcob(III)inamide-GDP = adenosylcob(III)alamin 5'-phosphate + GMP + H(+) [RHEA:23560]

Not placed at a step:
Other members. Genes: cbiE (FGD71_036095, A0A505D4G2), cbiE (FGD71_023370, A0A505DAY2), cobI (FGD71_023385, A0A505DBE5), FGD71_014770 (A0A505DI19), cobD (FGD71_020130, A0A505DIE4), cobJ (FGD71_023365, A0A505DK06), cobQ (FGD71_020135, A0A505DLL7)

Pathway: adenosylcobalamin biosynthesis (cofactor biosynthesis) in Streptomyces sporangiiformans.
